# Protein biosynthesis > organelle machinery > mitochondrial ribosome > small ribosomal subunit proteome > component mtRPS9

Organism: Actinidia chinensis
Source: MapMan bin assignment (PLAZA 5.0)

Genes assigned to this bin (1):
- Actinidia34142

Identifier: 17.7.1.2.7
Parent bin: Protein biosynthesis > organelle machinery > mitochondrial ribosome > small ribosomal subunit proteome
